L-methionine biosynthesis via de novo pathway in Comamonas testosteroni

Class: Amino-acid biosynthesis. Proteins placed by automatic annotation (unreviewed entries).

Sub-pathway: L-homoserine from L-aspartate
Step 1 of 3: aspartate kinase (EC 2.7.2.4). Genes: lysC (NCTC10698_01536, A0A1Y1J8Z1), DZC30_11040 (A0A373FLX4)
  L-aspartate + ATP = 4-phospho-L-aspartate + ADP [RHEA:23776]
Step 2 of 3: aspartate-semialdehyde dehydrogenase (EC 1.2.1.11). Genes: asd (DZC30_17870, A0A373FCL1), asd (NCTC10698_01330, A0A8B4S0K3)
  L-aspartate 4-semialdehyde + phosphate + NADP(+) = 4-phospho-L-aspartate + NADPH + H(+) [RHEA:24284]

Sub-pathway: O-succinyl-L-homoserine from L-homoserine
Step 1 of 1: homoserine O-succinyltransferase (EC 2.3.1.46). Genes: metXS (DZC30_12420, A0A373FL24), metX (NCTC10698_00616, A0A8B4RYG4)
  L-homoserine + succinyl-CoA = O-succinyl-L-homoserine + CoA [RHEA:22008]

Sub-pathway: L-homocysteine from O-succinyl-L-homoserine
Step 1 of 1. Genes: metZ (DZC30_08565, A0A373FQM2), metZ (NCTC10698_01764, A0A8B4S3L9)
  O-succinyl-L-homoserine + hydrogen sulfide = L-homocysteine + succinate [RHEA:27826]

Sub-pathway: L-methionine from L-homocysteine (MetE route)
Step 1 of 1: 5-methyltetrahydropteroyltriglutamate--homocysteine S-methyltransferase (EC 2.1.1.14). Genes: metE (NCTC10698_01608, A0A8B4S1A0)
  5-methyltetrahydropteroyltri-L-glutamate + L-homocysteine = tetrahydropteroyltri-L-glutamate + L-methionine [RHEA:21196]

Sub-pathway: L-methionine from L-homocysteine (MetH route)
Step 1 of 1: methionine synthase (EC 2.1.1.13). Genes: DZC30_03680 (A0A373FQA8), metH_2 (NCTC10698_00410, A0A8B4RZT1)
  (6S)-5-methyl-5,6,7,8-tetrahydrofolate + L-homocysteine = (6S)-5,6,7,8-tetrahydrofolate + L-methionine [RHEA:11172]

Not placed at a step:
Other members. Genes: DZC30_17755 (A0A373FCG5), hom (NCTC10698_01350, A0A8B4S0M3)
